Cholesterol metabolism in Tychaedon coryphoeus

Class: Steroid metabolism. Proteins placed by automatic annotation (unreviewed entries).

Member: galactosylceramidase (EC 3.2.1.46); glucosylceramidase (EC 3.2.1.45). Genes: Gba_1 (CERCOR_R11920, A0A851RCZ3)
  a beta-D-galactosyl-(1<->1')-N-acylsphing-4-enine + H2O = D-galactose + an N-acylsphing-4-enine [RHEA:14297]
  cholesteryl 3-beta-D-glucoside + H2O = cholesterol + D-glucose [RHEA:11956]
  a beta-D-galactosyl-(1<->1')-N-acylsphing-4-enine + cholesterol = cholesteryl 3-beta-D-galactoside + an N-acylsphing-4-enine [RHEA:70235]
  1-(beta-D-galactosyl)-N-dodecanoylsphing-4-enine + cholesterol = cholesteryl 3-beta-D-galactoside + N-dodecanoylsphing-4-enine [RHEA:70255]
  beta-D-glucosyl-N-(9Z-octadecenoyl)-sphing-4E-enine + cholesterol = N-(9Z-octadecenoyl)-sphing-4-enine + cholesteryl 3-beta-D-glucoside [RHEA:58324]
  a beta-D-glucosyl-(1<->1')-N-acylsphing-4-enine + H2O = an N-acylsphing-4-enine + D-glucose [RHEA:13269]
  a beta-D-glucosyl-(1<->1')-N-acylsphing-4-enine + cholesterol = cholesteryl 3-beta-D-glucoside + an N-acylsphing-4-enine [RHEA:58264]
  beta-D-glucosyl-N-octanoylsphing-4E-enine + cholesterol = N-octanoylsphing-4-enine + cholesteryl 3-beta-D-glucoside [RHEA:70303]
  beta-D-glucosyl-(1<->1')-N-(15Z-tetracosenoyl)-sphing-4-enine + cholesterol = N-(15Z-tetracosenoyl)-sphing-4-enine + cholesteryl 3-beta-D-glucoside [RHEA:70315]
  a beta-D-xylosyl-(1<->1')-N-acylsphing-4-enine + cholesterol = cholesteryl 3-beta-D-xyloside + an N-acylsphing-4-enine [RHEA:70239]
  beta-D-xylosyl-(1<->1')-N-(9Z-octadecenoyl)-sphing-4-enine + cholesterol = cholesteryl 3-beta-D-xyloside + N-(9Z-octadecenoyl)-sphing-4-enine [RHEA:70251]
  beta-D-glucosyl-N-dodecanoylsphing-4-enine + cholesterol = N-dodecanoylsphing-4-enine + cholesteryl 3-beta-D-glucoside [RHEA:70307]
  beta-D-glucosyl-(1<->1)-N-octadecanoylsphing-4-enine + cholesterol = cholesteryl 3-beta-D-glucoside + N-octadecanoylsphing-4-enine [RHEA:70311]
Member: adrenodoxin-NADP(+) reductase (EC 1.18.1.6). Genes: Fdxr (CERCOR_R07458, A0A851R6V2)
  2 reduced [adrenodoxin] + NADP(+) + H(+) = 2 oxidized [adrenodoxin] + NADPH [RHEA:42312]
Member: galactosylceramidase (EC 3.2.1.46); glucosylceramidase (EC 3.2.1.45). Genes: Gba_4 (CERCOR_R11926, A0A851RIY9)
  a beta-D-glucosyl-(1<->1')-N-acylsphing-4-enine + cholesterol = cholesteryl 3-beta-D-glucoside + an N-acylsphing-4-enine [RHEA:58264]
  1-(beta-D-galactosyl)-N-dodecanoylsphing-4-enine + cholesterol = cholesteryl 3-beta-D-galactoside + N-dodecanoylsphing-4-enine [RHEA:70255]
  a beta-D-galactosyl-(1<->1')-N-acylsphing-4-enine + cholesterol = cholesteryl 3-beta-D-galactoside + an N-acylsphing-4-enine [RHEA:70235]
  cholesteryl 3-beta-D-glucoside + H2O = cholesterol + D-glucose [RHEA:11956]
  beta-D-glucosyl-N-(9Z-octadecenoyl)-sphing-4E-enine + cholesterol = N-(9Z-octadecenoyl)-sphing-4-enine + cholesteryl 3-beta-D-glucoside [RHEA:58324]
  a beta-D-galactosyl-(1<->1')-N-acylsphing-4-enine + H2O = D-galactose + an N-acylsphing-4-enine [RHEA:14297]
  a beta-D-glucosyl-(1<->1')-N-acylsphing-4-enine + H2O = an N-acylsphing-4-enine + D-glucose [RHEA:13269]
  beta-D-xylosyl-(1<->1')-N-(9Z-octadecenoyl)-sphing-4-enine + cholesterol = cholesteryl 3-beta-D-xyloside + N-(9Z-octadecenoyl)-sphing-4-enine [RHEA:70251]
  beta-D-glucosyl-(1<->1)-N-octadecanoylsphing-4-enine + cholesterol = cholesteryl 3-beta-D-glucoside + N-octadecanoylsphing-4-enine [RHEA:70311]
  beta-D-glucosyl-N-dodecanoylsphing-4-enine + cholesterol = N-dodecanoylsphing-4-enine + cholesteryl 3-beta-D-glucoside [RHEA:70307]
  beta-D-glucosyl-N-octanoylsphing-4E-enine + cholesterol = N-octanoylsphing-4-enine + cholesteryl 3-beta-D-glucoside [RHEA:70303]
  beta-D-glucosyl-(1<->1')-N-(15Z-tetracosenoyl)-sphing-4-enine + cholesterol = N-(15Z-tetracosenoyl)-sphing-4-enine + cholesteryl 3-beta-D-glucoside [RHEA:70315]
  a beta-D-xylosyl-(1<->1')-N-acylsphing-4-enine + cholesterol = cholesteryl 3-beta-D-xyloside + an N-acylsphing-4-enine [RHEA:70239]
Member: galactosylceramidase (EC 3.2.1.46); glucosylceramidase (EC 3.2.1.45). Genes: Gba_0 (CERCOR_R11919, A0A851RK19)
  beta-D-glucosyl-N-(9Z-octadecenoyl)-sphing-4E-enine + cholesterol = N-(9Z-octadecenoyl)-sphing-4-enine + cholesteryl 3-beta-D-glucoside [RHEA:58324]
  cholesteryl 3-beta-D-glucoside + H2O = cholesterol + D-glucose [RHEA:11956]
  a beta-D-glucosyl-(1<->1')-N-acylsphing-4-enine + cholesterol = cholesteryl 3-beta-D-glucoside + an N-acylsphing-4-enine [RHEA:58264]
  a beta-D-galactosyl-(1<->1')-N-acylsphing-4-enine + H2O = D-galactose + an N-acylsphing-4-enine [RHEA:14297]
  a beta-D-glucosyl-(1<->1')-N-acylsphing-4-enine + H2O = an N-acylsphing-4-enine + D-glucose [RHEA:13269]
  1-(beta-D-galactosyl)-N-dodecanoylsphing-4-enine + cholesterol = cholesteryl 3-beta-D-galactoside + N-dodecanoylsphing-4-enine [RHEA:70255]
  a beta-D-galactosyl-(1<->1')-N-acylsphing-4-enine + cholesterol = cholesteryl 3-beta-D-galactoside + an N-acylsphing-4-enine [RHEA:70235]
  beta-D-xylosyl-(1<->1')-N-(9Z-octadecenoyl)-sphing-4-enine + cholesterol = cholesteryl 3-beta-D-xyloside + N-(9Z-octadecenoyl)-sphing-4-enine [RHEA:70251]
  beta-D-glucosyl-(1<->1)-N-octadecanoylsphing-4-enine + cholesterol = cholesteryl 3-beta-D-glucoside + N-octadecanoylsphing-4-enine [RHEA:70311]
  beta-D-glucosyl-N-dodecanoylsphing-4-enine + cholesterol = N-dodecanoylsphing-4-enine + cholesteryl 3-beta-D-glucoside [RHEA:70307]
  a beta-D-xylosyl-(1<->1')-N-acylsphing-4-enine + cholesterol = cholesteryl 3-beta-D-xyloside + an N-acylsphing-4-enine [RHEA:70239]
  beta-D-glucosyl-N-octanoylsphing-4E-enine + cholesterol = N-octanoylsphing-4-enine + cholesteryl 3-beta-D-glucoside [RHEA:70303]
  beta-D-glucosyl-(1<->1')-N-(15Z-tetracosenoyl)-sphing-4-enine + cholesterol = N-(15Z-tetracosenoyl)-sphing-4-enine + cholesteryl 3-beta-D-glucoside [RHEA:70315]
Member: galactosylceramidase (EC 3.2.1.46); glucosylceramidase (EC 3.2.1.45). Genes: Gba_2 (CERCOR_R11924, A0A851RGQ5)
  beta-D-glucosyl-N-(9Z-octadecenoyl)-sphing-4E-enine + cholesterol = N-(9Z-octadecenoyl)-sphing-4-enine + cholesteryl 3-beta-D-glucoside [RHEA:58324]
  a beta-D-galactosyl-(1<->1')-N-acylsphing-4-enine + cholesterol = cholesteryl 3-beta-D-galactoside + an N-acylsphing-4-enine [RHEA:70235]
  1-(beta-D-galactosyl)-N-dodecanoylsphing-4-enine + cholesterol = cholesteryl 3-beta-D-galactoside + N-dodecanoylsphing-4-enine [RHEA:70255]
  a beta-D-galactosyl-(1<->1')-N-acylsphing-4-enine + H2O = D-galactose + an N-acylsphing-4-enine [RHEA:14297]
  a beta-D-glucosyl-(1<->1')-N-acylsphing-4-enine + cholesterol = cholesteryl 3-beta-D-glucoside + an N-acylsphing-4-enine [RHEA:58264]
  a beta-D-glucosyl-(1<->1')-N-acylsphing-4-enine + H2O = an N-acylsphing-4-enine + D-glucose [RHEA:13269]
  cholesteryl 3-beta-D-glucoside + H2O = cholesterol + D-glucose [RHEA:11956]
  beta-D-glucosyl-(1<->1)-N-octadecanoylsphing-4-enine + cholesterol = cholesteryl 3-beta-D-glucoside + N-octadecanoylsphing-4-enine [RHEA:70311]
  beta-D-xylosyl-(1<->1')-N-(9Z-octadecenoyl)-sphing-4-enine + cholesterol = cholesteryl 3-beta-D-xyloside + N-(9Z-octadecenoyl)-sphing-4-enine [RHEA:70251]
  a beta-D-xylosyl-(1<->1')-N-acylsphing-4-enine + cholesterol = cholesteryl 3-beta-D-xyloside + an N-acylsphing-4-enine [RHEA:70239]
  beta-D-glucosyl-N-dodecanoylsphing-4-enine + cholesterol = N-dodecanoylsphing-4-enine + cholesteryl 3-beta-D-glucoside [RHEA:70307]
  beta-D-glucosyl-N-octanoylsphing-4E-enine + cholesterol = N-octanoylsphing-4-enine + cholesteryl 3-beta-D-glucoside [RHEA:70303]
  beta-D-glucosyl-(1<->1')-N-(15Z-tetracosenoyl)-sphing-4-enine + cholesterol = N-(15Z-tetracosenoyl)-sphing-4-enine + cholesteryl 3-beta-D-glucoside [RHEA:70315]
Member: glucosylceramidase (EC 3.2.1.45); galactosylceramidase (EC 3.2.1.46). Genes: Gba_3 (CERCOR_R11925, A0A851RNH7)
  beta-D-glucosyl-N-(9Z-octadecenoyl)-sphing-4E-enine + cholesterol = N-(9Z-octadecenoyl)-sphing-4-enine + cholesteryl 3-beta-D-glucoside [RHEA:58324]
  1-(beta-D-galactosyl)-N-dodecanoylsphing-4-enine + cholesterol = cholesteryl 3-beta-D-galactoside + N-dodecanoylsphing-4-enine [RHEA:70255]
  a beta-D-galactosyl-(1<->1')-N-acylsphing-4-enine + cholesterol = cholesteryl 3-beta-D-galactoside + an N-acylsphing-4-enine [RHEA:70235]
  a beta-D-glucosyl-(1<->1')-N-acylsphing-4-enine + cholesterol = cholesteryl 3-beta-D-glucoside + an N-acylsphing-4-enine [RHEA:58264]
  cholesteryl 3-beta-D-glucoside + H2O = cholesterol + D-glucose [RHEA:11956]
  a beta-D-glucosyl-(1<->1')-N-acylsphing-4-enine + H2O = an N-acylsphing-4-enine + D-glucose [RHEA:13269]
  a beta-D-galactosyl-(1<->1')-N-acylsphing-4-enine + H2O = D-galactose + an N-acylsphing-4-enine [RHEA:14297]
  beta-D-glucosyl-N-octanoylsphing-4E-enine + cholesterol = N-octanoylsphing-4-enine + cholesteryl 3-beta-D-glucoside [RHEA:70303]
  beta-D-glucosyl-(1<->1')-N-(15Z-tetracosenoyl)-sphing-4-enine + cholesterol = N-(15Z-tetracosenoyl)-sphing-4-enine + cholesteryl 3-beta-D-glucoside [RHEA:70315]
  beta-D-glucosyl-(1<->1)-N-octadecanoylsphing-4-enine + cholesterol = cholesteryl 3-beta-D-glucoside + N-octadecanoylsphing-4-enine [RHEA:70311]
  beta-D-xylosyl-(1<->1')-N-(9Z-octadecenoyl)-sphing-4-enine + cholesterol = cholesteryl 3-beta-D-xyloside + N-(9Z-octadecenoyl)-sphing-4-enine [RHEA:70251]
  a beta-D-xylosyl-(1<->1')-N-acylsphing-4-enine + cholesterol = cholesteryl 3-beta-D-xyloside + an N-acylsphing-4-enine [RHEA:70239]
  beta-D-glucosyl-N-dodecanoylsphing-4-enine + cholesterol = N-dodecanoylsphing-4-enine + cholesteryl 3-beta-D-glucoside [RHEA:70307]
Other members. Genes: Star (CERCOR_R10741, A0A851R6U8)
